# ABC transporters - Acinetobacter soli
KEGG pathway asol02010
Organism: Acinetobacter soli (Prokaryotes > Bacteria > other Gammaproteobacteria > Acinetobacter)
Genes are placed on KEGG's reference pathway by orthology. The organism may not use every step.
Class: Environmental Information Processing > Membrane transport

Interactions and regulation (reference wiring, genes placed by orthology):
* Sulfate/Thiosulfate is linked to the complex of BEN76_01545 [cysA] + BEN76_01550 [cysW] + BEN76_01555 [cysU] + BEN76_01565 [cysP] (relation type not given).
* Orthophosphate is linked to the complex of BEN76_07680 [pstB] + BEN76_07685 [pstA] + BEN76_07690 [pstC] + BEN76_07695 [pstS] (relation type not given).
* Alkanesulfonate is linked to the complex of ssuB + BEN76_13415 [ssuC] + BEN76_13425 [ssuA]/BEN76_13430 [ssuA] (relation type not given).
* L-Glutamate/L-Aspartate is linked to the complex of artP + BEN76_06430 [gltJ] + BEN76_06425 [gltK] + BEN76_06435 [gltI] (relation type not given).
* Molybdate is linked to the complex of BEN76_05560 [modC] + modB + BEN76_05570 [modA]/BEN76_00910 [modA] (relation type not given).
* Lipoprotein is linked to the complex of BEN76_01345 [lolD] + BEN76_01340 [lolC_E_F] (relation type not given).
* Lipopolysaccharide is linked to the complex of BEN76_04225 [lptB] + BEN76_14440 [lptG] + BEN76_14435 [lptF] (relation type not given).
* L-Valine/L-Leucine/L-Isoleucine is linked to the complex of BEN76_05030 [livF] + BEN76_05025 [livG] + BEN76_05020 [livH] + BEN76_05015 [livK] (relation type not given).
* D-Methionine is linked to the complex of BEN76_06465 [metN]/BEN76_02380 [metN] + BEN76_06470 [metI]/BEN76_02375 [metI] + BEN76_06460 [metQ]/BEN76_02385 [metQ] (relation type not given).
* Urea is linked to the complex of BEN76_05145 [urtE] + BEN76_05140 [urtD] + BEN76_05135 [urtC] + BEN76_05130 [urtB] + BEN76_05125 [urtA] (relation type not given).
* Phospholipid is linked to the complex of BEN76_11285 [mlaF] + BEN76_11280 [mlaE] + BEN76_11270 [mlaC] + BEN76_11275 [mlaD] + BEN76_11265 [mlaB] (relation type not given).
* Zinc cation is linked to the complex of BEN76_13920 [znuC] + BEN76_13915 [znuB] + BEN76_13930 [znuA] (relation type not given).

Genes:
* BEN76_01565: ABC transporter permease [K02048]
* BEN76_11800: ABC transporter permease [K23163]
* BEN76_01555: sulfate ABC transporter permease subunit CysT [K02046]
* BEN76_01550: sulfate ABC transporter permease subunit CysW [K02047]
* BEN76_01545: sulfate ABC transporter ATP-binding protein [K02045; EC 7.3.2.3]
* BEN76_13425: sulfonate ABC transporter substrate-binding protein [K15553]
* BEN76_13430: sulfonate ABC transporter substrate-binding protein [K15553]
* BEN76_13415: ABC transporter permease [K15554]
* ssuB (BEN76_13410): aliphatic sulfonate ABC transporter ATP-binding protein [K15555; EC 7.6.2.14]
* BEN76_05570: molybdate ABC transporter substrate-binding protein [K02020]
* BEN76_00910: PROX protein [K02020]
* modB (BEN76_05565): molybdate ABC transporter permease [K02018]
* BEN76_05560: molybdenum ABC transporter ATP-binding protein [K02017; EC 7.3.2.5]
* BEN76_11270: toluene tolerance protein [K07323]
* BEN76_11275: mammalian cell entry protein [K02067]
* BEN76_11280: ABC transporter permease [K02066]
* BEN76_11265: toluene tolerance protein [K07122]
* BEN76_11285: phospholipid ABC transporter ATP-binding protein MlaF [K02065]
* BEN76_07695: phosphonate ABC transporter substrate-binding protein [K02040]
* BEN76_07690: phosphate ABC transporter permease subunit PstC [K02037]
* BEN76_07685: phosphate ABC transporter, permease protein PstA [K02038]
* BEN76_07680: phosphate ABC transporter ATP-binding protein [K02036; EC 7.3.2.1]
* BEN76_06435: amino acid ABC transporter substrate-binding protein [K10001]
* BEN76_06425: amino acid ABC transporter permease [K10002]
* BEN76_06430: amino acid transporter [K10003]
* artP (BEN76_06420): arginine transporter ATP-binding subunit [K10004; EC 7.4.2.1]
* BEN76_05015: branched-chain amino acid ABC transporter substrate-binding protein [K01999]
* BEN76_05020: branched-chain amino acid ABC transporter permease [K01997]
* BEN76_05025: hypothetical protein [K01995]
* BEN76_05030: ABC transporter ATP-binding protein [K01996]
* BEN76_06460: methionine transporter [K02073]
* BEN76_02385: NLPA lipoprotein [K02073]
* BEN76_06470: ABC transporter permease [K02072]
* BEN76_02375: methionine ABC transporter permease [K02072]
* BEN76_06465: methionine ABC transporter ATP-binding protein [K02071]
* BEN76_02380: methionine ABC transporter ATP-binding protein [K02071]
* BEN76_05125: urea ABC transporter substrate-binding protein [K11959]
* BEN76_05130: urea ABC transporter permease subunit UrtB [K11960]
* BEN76_05135: urea ABC transporter permease subunit UrtC [K11961]
* BEN76_05140: urea ABC transporter ATP-binding protein UrtD [K11962]
* BEN76_05145: urea ABC transporter ATP-binding subunit UrtE [K11963]
* BEN76_08095: ABC transporter substrate-binding protein [K13893]
* BEN76_08090: peptide ABC transporter permease [K13894]
* BEN76_08085: ABC transporter permease [K13895]
* BEN76_08080: microcin ABC transporter ATP-binding protein [K13896]
* BEN76_13930: zinc ABC transporter substrate-binding protein [K09815]
* BEN76_13915: DNA repair protein [K09816]
* BEN76_13920: zinc ABC transporter ATP-binding protein [K09817; EC 7.2.2.20]
* BEN76_01340: ABC transporter permease [K09808]
* BEN76_01345: lipoprotein releasing system, ATP-binding protein [K09810; EC 7.6.2.-]
* BEN76_14435: LPS export ABC transporter permease LptF [K07091]
* BEN76_14440: LPS export ABC transporter permease LptG [K11720]
* BEN76_04225: LPS export ABC transporter ATP-binding protein [K06861; EC 7.5.2.5]
* BEN76_12685: ABC transporter ATP-binding protein [K14698; EC 7.-.-.-]
* BEN76_12690: ABC transporter ATP-binding protein [K14699; EC 7.-.-.-]
* BEN76_02760: lipid A export permease/ATP-binding protein MsbA [K11085; EC 7.5.2.6]
* BEN76_05430: multidrug ABC transporter ATP-binding protein [K18893]
* BEN76_04235: ATP-binding protein [K12541]
* BEN76_10655: macrolide ABC transporter permease/ATP-binding protein MacB [K05685; EC 7.6.2.-]
